# Solute transport > carrier-mediated transport > plastidial nitrite transporter (NITR2)

Organism: Triticum dicoccoides
Source: MapMan bin assignment (PLAZA 5.0)

Genes assigned to this bin (1):
- TRIDC4AG044280

Identifier: 24.2.23
Parent bin: Solute transport > carrier-mediated transport
